A KEGG organism pathway
Organism: Sphingobium cloacae (Prokaryotes > Bacteria > Alphaproteobacteria > Sphingobium)
The steps and any description are KEGG's general ones. This genome's genes are matched to them by orthology.
Only part of this genome's gene assignments is listed here.

Reaction sequence 1
1. Pyruvate => (S)-2-Acetolactate. (S)-2-Acetolactate + CO2 <=> 2 Pyruvate (R00226, EC 2.2.1.6). Catalysed by acetolactate synthase I/II/III large subunit: SCLO_1009070, SCLO_1010980, SCLO_1013940; acetolactate synthase I/III small subunit: SCLO_1011000.
2. (S)-2-Acetolactate <=> 3-Hydroxy-3-methyl-2-oxobutanoic acid (R05071, EC 1.1.1.86). Catalysed by ketol-acid reductoisomerase: SCLO_1011010.
3. 3-Hydroxy-3-methyl-2-oxobutanoic acid <=> (R)-2,3-Dihydroxy-3-methylbutanoate. (R)-2,3-Dihydroxy-3-methylbutanoate + NADP+ <=> 3-Hydroxy-3-methyl-2-oxobutanoic acid + NADPH + H+ (R04440, EC 1.1.1.86). Catalysed by ketol-acid reductoisomerase: SCLO_1011010.
- Alternative to steps 2-3: (S)-2-Acetolactate => (R)-2,3-Dihydroxy-3-methylbutanoate. (R)-2,3-Dihydroxy-3-methylbutanoate + NADP+ <=> (S)-2-Acetolactate + NADPH + H+ (R04439, EC 1.1.1.86). Catalysed by ketol-acid reductoisomerase: SCLO_1011010.
4. (R)-2,3-Dihydroxy-3-methylbutanoate => 3-Methyl-2-oxobutanoic acid. (R)-2,3-Dihydroxy-3-methylbutanoate <=> 3-Methyl-2-oxobutanoic acid + H2O (R04441, EC 4.2.1.9). Catalysed by dihydroxy-acid dehydratase: SCLO_1009470.
5. 3-Methyl-2-oxobutanoic acid => L-Valine. L-Valine + 2-Oxoglutarate <=> 3-Methyl-2-oxobutanoic acid + L-Glutamate (R01214, EC 2.6.1.42). Catalysed by branched-chain amino acid aminotransferase: SCLO_1019640.
6. New starting compound: 2-Oxobutanoate => (S)-2-Aceto-2-hydroxybutanoate. Pyruvate + 2-Oxobutanoate <=> (S)-2-Aceto-2-hydroxybutanoate + CO2 (R08648, EC 2.2.1.6). Catalysed by acetolactate synthase I/II/III large subunit: SCLO_1009070, SCLO_1010980, SCLO_1013940; acetolactate synthase I/III small subunit: SCLO_1011000.
7. (S)-2-Aceto-2-hydroxybutanoate <=> (R)-3-Hydroxy-3-methyl-2-oxopentanoate (R05069, EC 1.1.1.86). Catalysed by ketol-acid reductoisomerase: SCLO_1011010.
8. (R)-3-Hydroxy-3-methyl-2-oxopentanoate <=> (R)-2,3-Dihydroxy-3-methylpentanoate. (R)-2,3-Dihydroxy-3-methylpentanoate + NADP+ <=> (R)-3-Hydroxy-3-methyl-2-oxopentanoate + NADPH + H+ (R05068, EC 1.1.1.86). Catalysed by ketol-acid reductoisomerase: SCLO_1011010.
9. (R)-2,3-Dihydroxy-3-methylpentanoate => (S)-3-Methyl-2-oxopentanoic acid. (R)-2,3-Dihydroxy-3-methylpentanoate <=> (S)-3-Methyl-2-oxopentanoic acid + H2O (R05070, EC 4.2.1.9). Catalysed by dihydroxy-acid dehydratase: SCLO_1009470.
10. (S)-3-Methyl-2-oxopentanoic acid => L-Isoleucine. L-Isoleucine + 2-Oxoglutarate <=> (S)-3-Methyl-2-oxopentanoic acid + L-Glutamate (R02199, EC 2.6.1.42). Catalysed by branched-chain amino acid aminotransferase: SCLO_1019640.

Reaction sequence 2
1. 3-Methyl-2-oxobutanoic acid + Acetyl-CoA => alpha-Isopropylmalate. alpha-Isopropylmalate + CoA <=> Acetyl-CoA + 3-Methyl-2-oxobutanoic acid + H2O (R01213, EC 2.3.3.13). Catalysed by 2-isopropylmalate synthase: SCLO_1011030.
2. alpha-Isopropylmalate <=> (2R,3S)-3-Isopropylmalate. alpha-Isopropylmalate <=> 2-Isopropylmaleate + H2O (R03968, EC 4.2.1.33). Catalysed by 3-isopropylmalate/(R)-2-methylmalate dehydratase large subunit: SCLO_1030760; 3-isopropylmalate/(R)-2-methylmalate dehydratase small subunit: SCLO_1030770. Then: (2R,3S)-3-Isopropylmalate <=> 2-Isopropylmaleate + H2O (R04001, EC 4.2.1.33). Catalysed by 3-isopropylmalate/(R)-2-methylmalate dehydratase large subunit: SCLO_1030760; 3-isopropylmalate/(R)-2-methylmalate dehydratase small subunit: SCLO_1030770.
3. (2R,3S)-3-Isopropylmalate => 4-Methyl-2-oxopentanoate. (2R,3S)-3-Isopropylmalate + NAD+ <=> (2S)-2-Isopropyl-3-oxosuccinate + NADH + H+ (R04426, EC 1.1.1.85). Catalysed by 3-isopropylmalate dehydrogenase: SCLO_1004980. Then: 4-Methyl-2-oxopentanoate + CO2 <=> (2S)-2-Isopropyl-3-oxosuccinate (R01652). Non-enzymatic.

Reaction sequence 3 (genes listed for only part of it)
1. Pyruvate => (R)-2-Methylmalate. Reaction R07399.
2. (R)-2-Methylmalate => 2-Methylmaleate. (R)-2-Methylmalate <=> 2-Methylmaleate + H2O (R03896, EC 4.2.1.35). Catalysed by 3-isopropylmalate/(R)-2-methylmalate dehydratase large subunit: SCLO_1030760; 3-isopropylmalate/(R)-2-methylmalate dehydratase small subunit: SCLO_1030770.
3. 2-Methylmaleate => D-erythro-3-Methylmalate. 2-Methylmaleate + H2O <=> D-erythro-3-Methylmalate (R03898, EC 4.2.1.35). Catalysed by 3-isopropylmalate/(R)-2-methylmalate dehydratase large subunit: SCLO_1030760; 3-isopropylmalate/(R)-2-methylmalate dehydratase small subunit: SCLO_1030770.
4. D-erythro-3-Methylmalate => 2-Oxobutanoate. 2-Oxobutanoate + CO2 + NADH + H+ <=> D-erythro-3-Methylmalate + NAD+ (R00994, EC 1.1.1.85). Catalysed by 3-isopropylmalate dehydrogenase: SCLO_1004980.

Further reactions
- L-Threonine => 2-Oxobutanoate. L-Threonine <=> 2-Oxobutanoate + Ammonia (R00996, EC 4.3.1.19). Catalysed by threonine dehydratase: SCLO_1010190.
- L-Leucine <=> 4-Methyl-2-oxopentanoate. L-Leucine + 2-Oxoglutarate <=> 4-Methyl-2-oxopentanoate + L-Glutamate (R01090, EC 2.6.1.42). Catalysed by branched-chain amino acid aminotransferase: SCLO_1019640.

This pathway is Valine, leucine and isoleucine biosynthesis - Sphingobium cloacae.
KEGG pathway sclo00290
Class: Metabolism > Amino acid metabolism

Modules complete in this genome
- Valine/isoleucine biosynthesis, pyruvate => valine / 2-oxobutanoate => isoleucine (M00019)
- Isoleucine biosynthesis, threonine => 2-oxobutanoate => isoleucine (M00570)
- Leucine biosynthesis, 2-oxoisovalerate => 2-oxoisocaproate (M00432)
